Organism: Ostreococcus lucimarinus
Source: MapMan bin assignment (Mercator4 X4, Ensembl Plants 39)

Genes assigned to this bin (1):
- OSTLU_34253 (predicted protein)

MapMan bin: Coenzyme metabolism > NAD/NADP biosynthesis > NAD kinase
Identifier: 7.9.5
Parent bin: Coenzyme metabolism > NAD/NADP biosynthesis
